Organism: Cardamine hirsuta
Source: MapMan bin assignment (PLAZA 5.0)

Genes assigned to this bin (4):
CARHR280390, CARHR239210, CARHR112890, CARHR207730

MapMan bin: RNA processing > mRNA silencing > miRNA pathway > miRNA nuclease (SDN1)
Identifier: 16.9.2.6
Parent bin: RNA processing > mRNA silencing > miRNA pathway
